Organism: Psychroserpens burtonensis. Proteins placed by automatic annotation (unreviewed entries).

Sub-pathway: glutaryl-CoA from L-lysine
Step 6 of 6: dihydrolipoyllysine-residue succinyltransferase (EC 2.3.1.61). Genes: odhB (ES692_07685, A0A5C7BFE5)
  N(6)-[(R)-dihydrolipoyl]-L-lysyl-[protein] + succinyl-CoA = N(6)-[(R)-S(8)-succinyldihydrolipoyl]-L-lysyl-[protein] + CoA [RHEA:15213]

Pathway: L-lysine degradation via saccharopine pathway (amino-acid degradation) in Psychroserpens burtonensis.
